Nucleotide salvage pathway in Leuconostoc argentinum KCTC 3773
Subsystem of AGORA2 Leuconostoc argentinum KCTC 3773, a genome-scale metabolic model of Leuconostoc argentinum KCTC 3773, version 2.01. It holds 4 reactions and 4 genes.
Reactions are grouped by the subsystem they have in other AGORA2 strains.

1. Adenine Phosphoribosyltransferase (ADPT), EC 2.4.2.7, 2.4.2.8
   Adenine + 5-Phospho-alpha-D-ribose 1-diphosphate => AMP + Diphosphate  (cytoplasm)
   Genes: g.28083.CDS.288
   Rhea 16612; KEGG R00190; MetaNetX MNXR95482

2. Guanine Phosphoribosyltransferase (GUAPRT), EC 2.4.2.22, 2.4.2.7, 2.4.2.8
   Guanine + 5-Phospho-alpha-D-ribose 1-diphosphate => GMP + Diphosphate  (cytoplasm)
   Genes: g.28083.CDS.481 or g.28083.CDS.811
   Rhea 25427; KEGG R01229; MetaNetX MNXR100409

3. Hypoxanthine Phosphoribosyltransferase (Hypoxanthine) (HXPRT), EC 2.4.2.8
   Hypoxanthine + 5-Phospho-alpha-D-ribose 1-diphosphate => IMP + Diphosphate  (cytoplasm)
   Genes: g.28083.CDS.481 or g.28083.CDS.811
   Rhea 17976; KEGG R01132; MetaNetX MNXR100752

4. uracil phosphoribosyltransferase (UPPRT), EC 2.4.2.9
   5-Phospho-alpha-D-ribose 1-diphosphate + uracil => Diphosphate + UMP  (cytoplasm)
   Genes: g.28083.CDS.604 and g.28083.CDS.604
   KEGG R00966; MetaNetX MNXR105142

Genes: g.28083.CDS.288, g.28083.CDS.481, g.28083.CDS.811, g.28083.CDS.604